Acetyl-CoA biosynthesis in Aphanothece hegewaldii CCALA 016

Class: Metabolic intermediate biosynthesis. Proteins placed by automatic annotation (unreviewed entries).

Sub-pathway: acetyl-CoA from acetate
Step 1 of 2: acetate kinase (EC 2.7.2.1). Genes: ackA (C7H19_18645, A0A2T1LTZ8)
  acetate + ATP = acetyl phosphate + ADP [RHEA:11352]
Step 2 of 2: phosphate acetyltransferase (EC 2.3.1.8). Genes: C7H19_18450 (A0A2T1LTV1)
  acetyl-CoA + phosphate = acetyl phosphate + CoA [RHEA:19521]
